Organism: Edaphobacter aggregans. Proteins placed by automatic annotation (unreviewed entries).

Sub-pathway: phenylpyruvate from prephenate
Step 1 of 1: prephenate dehydratase (EC 4.2.1.51). Genes: pheA (EDE15_1376, A0A428MGB5)
  prephenate + H(+) = 3-phenylpyruvate + CO2 + H2O [RHEA:21648]

Pathway: L-phenylalanine biosynthesis (amino-acid biosynthesis) in Edaphobacter aggregans.
